A KEGG organism pathway
Organism: Thiorhodovibrio frisius (Prokaryotes > Bacteria > other Gammaproteobacteria > Thiorhodovibrio)
Derived from the reference map by orthology, which does not show that the pathway is active here.
Only part of this genome's gene assignments is listed here.

[Reactions]
  Selenate => Adenylyl selenate. ATP + Selenate <=> Diphosphate + Adenylyl selenate (R04929, EC 2.7.7.4). Catalysed by sulfate adenylyltransferase: sat (Thiofri_03810).
  Selenohomocysteine => L-Selenomethionine. Selenohomocysteine + 5-Methyltetrahydropteroyltri-L-glutamate <=> L-Selenomethionine + Tetrahydropteroyltri-L-glutamate (R09365, EC 2.1.1.13). Catalysed by 5-methyltetrahydrofolate--homocysteine methyltransferase: metH (Thiofri_00757).
  L-Selenomethionine => Selenomethionyl-tRNA(Met). ATP + L-Selenomethionine + tRNA(Met) <=> AMP + Diphosphate + Selenomethionyl-tRNA(Met) (R04773, EC 6.1.1.10). Catalysed by methionyl-tRNA synthetase: metG (Thiofri_04616).
  Selenite => Hydrogen selenide. Hydrogen selenide + 3 NADP+ + 3 H2O <=> Selenite + 3 NADPH + 5 H+ (R03596, EC 1.8.1.9). Catalysed by thioredoxin reductase (NADPH): trxB (Thiofri_01864).
  Methylselenic acid => Methaneselenol. 2 NADPH + 2 H+ + Methylselenic acid <=> 2 NADP+ + 2 H2O + Methaneselenol (R09372, EC 1.8.1.9). Catalysed by thioredoxin reductase (NADPH): trxB.

Name of this pathway: Selenocompound metabolism - Thiorhodovibrio frisius
KEGG pathway tfri00450
Class: Metabolism > Metabolism of other amino acids
